Transport, Outer Membrane Porin in Acholeplasma brassicae O502
Subsystem of EMBL GEMs Acholeplasma brassicae O502, a genome-scale metabolic model of Acholeplasma brassicae O502. It holds 19 reactions.
The model file names no subsystems; reactions are grouped by the subsystem or pathway that their identifiers have in BiGG, VMH, KEGG or MetaCyc, so a group may be only a fragment of its pathway.

1. Adenine transport via diffusion (extracellular to periplasm)
   Adenine [extracellular space] ⇌ Adenine [periplasm]

2. Aminoimidazole riboside transport via diffusion extracellular to periplasm
   Aminoimidazole-riboside [extracellular space] ⇌ Aminoimidazole-riboside [periplasm]

3. GlcNAc-anhMurNAc transport via diffusion (extracellular to periplasm)
   N-Acetyl-D-glucosamine(anhydrous)N-Acetylmuramic acid [extracellular space] ⇌ N-Acetyl-D-glucosamine(anhydrous)N-Acetylmuramic acid [periplasm]

4. L-arginine transport via diffusion (extracellular to periplasm)
   L-Arginine [extracellular space] ⇌ L-Arginine [periplasm]

5. L-aspartate transport via diffusion (extracellular to periplasm)
   L-Aspartate [extracellular space] ⇌ L-Aspartate [periplasm]

6. Butanesulfonate transport via diffusion (extracellular to periplasm)
   Butanesulfonate [extracellular space] ⇌ Butanesulfonate [periplasm]

7. Cadmium (Cd+2) transport via diffusion (extracellular to periplasm)
   Cadmium [extracellular space] ⇌ Cadmium [periplasm]

8. Copper (Cu+2) transport via diffusion (extracellular to periplasm)
   Cu2+ [extracellular space] ⇌ Cu2+ [periplasm]

9. Iron (III) transport via diffusion (extracellular to periplasm)
   Fe3+ [extracellular space] ⇌ Fe3+ [periplasm]

10. H2O transport via diffusion (extracellular to periplasm)
   H2O [extracellular space] ⇌ H2O [periplasm]
   Genes: none (spontaneous)

11. Lactose transport via diffusion (extracellular to periplasm)
   Lactose [extracellular space] ⇌ Lactose [periplasm]

12. L-lysine transport via diffusion (extracellular to periplasm)
   L-Lysine [extracellular space] ⇌ L-Lysine [periplasm]

13. Melibiose transport via diffusion (extracellular to periplasm)
   Melibiose [extracellular space] ⇌ Melibiose [periplasm]

14. Magnesium (Mg+2) transport via diffusion (extracellular to periplasm)
   Magnesium [extracellular space] ⇌ Magnesium [periplasm]

15. Ammonia transport via diffusion (extracellular to periplasm)
   Ammonium [extracellular space] ⇌ Ammonium [periplasm]
   Genes: none (spontaneous)

16. Phosphate transport via diffusion (extracellular to periplasm)
   Phosphate [extracellular space] ⇌ Phosphate [periplasm]

17. 3-phenylpropionate transport via diffusion (extracellular to periplasm)
   Phenylpropanoate [extracellular space] ⇌ Phenylpropanoate [periplasm]

18. Succinate transport via diffusion (extracellular to periplasm)
   Succinate [extracellular space] ⇌ Succinate [periplasm]

19. Zinc (Zn+2) transport via diffusion (extracellular to periplasm)
   Zinc [extracellular space] ⇌ Zinc [periplasm]